L-arginine degradation via ADI pathway in Coriobacterium glomerans PW2

Class: Amino-acid degradation. Proteins placed by automatic annotation (unreviewed entries).

Sub-pathway: carbamoyl phosphate from L-arginine
Step 1 of 2: arginine deiminase (EC 3.5.3.6). Genes: arcA (Corgl_0748, F2NBQ3)
  L-arginine + H2O = L-citrulline + NH4(+) [RHEA:19597]
